betulinate biosynthesis

Organism: Elaeis guineensis
Source: OilpalmCyc enzyme list, placed on PMN pathways by enzyme name (computationally predicted pathway/genome database)

Reaction steps:
1. lupeol + NADPH + dioxygen + H+ => betulin + NADP+ + H2O (EC 1.14.13; RXN-13497)
   enzyme: beta-amyrin 28-monooxygenase, encoded by p5.00_sc11192_p0001
2. betulin + NADPH + H+ + dioxygen => betulinic aldehyde + NADP+ + 2 H2O (EC 1.14.19; RXN-13498)
   enzyme: beta-amyrin 28-monooxygenase, encoded by p5.00_sc11192_p0001
3. betulinic aldehyde + NADPH + dioxygen => betulinate + NADP+ + H2O (EC 1.14.13; RXN-13499)
   enzyme: beta-amyrin 28-monooxygenase, encoded by p5.00_sc11192_p0001

Genes (1): p5.00_sc11192_p0001

Identifier: PWY-7067
Pathway class: Triterpenoid Biosynthesis
Linked pathways: lupeol -> lupeol biosynthesis
Evidence in the reference record: computational

Summary (from the reference record of this pathway):
Betulinate is a hydroxyl pentacyclic triterpenoic acid that occurs naturally in many plants. As many other triterpenoids betulinate (betulinic acid) has been reported to exhibit a variety of pharmacological effects such as cytotoxic activity [PMID 18835348], activation of insulin secretion in pancreatic β-cells [PMID 14733500], anti-human immunodeficiency virus (HIV) activities [PMID 19520182] and antitumor activity [PMID 20075711] by inducing apoptosis in tumor cells [PMID 15802021]. The cyclization of 2,3-oxidosqualene to form lupeol in this pathway is catalyzed by a oxidosqualene cyclase (lupeol synthase) (see lupeol biosynthesis). A microsomal cytochrome P450-dependent oxidase (CYP716A12) catalyzes a series of oxidation reactions at C-28 of the lupeol backbone which results in the formation of betulinate through the intermediates betulin and probably betulinic aldehyde. The multifunctional lupeol 28-oxidase (CYP716A12) was not only able to carry out the three sequential oxidation steps from lupeol towards betulinate but was also found to catalyze the three-step-oxidation of both α-amyrin to form ursolate (acting as α-amyrin 28-oxidase, see ursolate biosynthesis) and β-amyrin to biosynthesize oleanolate (acting as β-amyrin 28-oxidase, see oleanolate biosynthesis) [PMID 22039103]. Besides the multifunctional Medicago lupeol 28-oxidase another cytochrome P450-dependent oxidase (CYP716A15) has been identified in Vitis vinifera through coexpression analysis and shown to catalyze the same series of oxidations on C-28 of the lupeol core structure to form betulinate [PMID 22039103]. Such multifunctional cytochrome P450's functionalizing substrate backbones with a series of oxidative steps have also been reported in the formation of another triterpenoid, i.e. glycyrrhetinate (see glycyrrhetinate biosynthesis) where β-amyrin 11-oxidase (CYP88D6) and 11-oxo-β-amyrin 30-oxidase (CYP72A154) have been shown to carry out a sequential two (on C-11) and three-step substrate oxidation (on C-30), respectively [PMID 18779566] [PMID 22128119].
